XMP biosynthesis via de novo pathway in Streptomyces himalayensis subsp. aureolus

Class: Purine metabolism. Proteins placed by automatic annotation (unreviewed entries).

Sub-pathway: XMP from IMP
Step 1 of 1: IMP dehydrogenase (EC 1.1.1.205). Genes: guaB (H1V43_08585, A0A7W2CYH5)
  IMP + NAD(+) + H2O = XMP + NADH + H(+) [RHEA:11708]
